A KEGG organism pathway
Organism: Nicotiana sylvestris (wood tobacco) (Eukaryotes > Plants > Eudicots > Nightshade family)
Projected from a reference pathway through KEGG orthologs, so not all of it need apply to this organism.

Reaction sequence 1:
(1) L-Glutamate => N-Acetyl-L-glutamate. Acetyl-CoA + L-Glutamate <=> CoA + N-Acetyl-L-glutamate (R00259, EC 2.3.1.1). Catalysed by glutamate N-acetyltransferase / amino-acid N-acetyltransferase: 104219972; amino-acid N-acetyltransferase: 104234187, 104246911.
(2) N-Acetyl-L-glutamate => N-Acetyl-L-glutamate 5-phosphate. ATP + N-Acetyl-L-glutamate <=> ADP + N-Acetyl-L-glutamate 5-phosphate (R02649, EC 2.7.2.8). Catalysed by acetylglutamate kinase: 104249575.
(3) N-Acetyl-L-glutamate 5-phosphate => N-Acetyl-L-glutamate 5-semialdehyde. N-Acetyl-L-glutamate 5-semialdehyde + Orthophosphate + NADP+ <=> N-Acetyl-L-glutamate 5-phosphate + NADPH + H+ (R03443, EC 1.2.1.38). Catalysed by N-acetyl-gamma-glutamyl-phosphate reductase: 104234135.
(4) N-Acetyl-L-glutamate 5-semialdehyde => N-Acetylornithine. N-Acetylornithine + 2-Oxoglutarate <=> N-Acetyl-L-glutamate 5-semialdehyde + L-Glutamate (R02283, EC 2.6.1.11). Catalysed by acetylornithine aminotransferase: 104246380.
(5) N-Acetylornithine => L-Ornithine. N-Acetylornithine + H2O <=> Acetate + L-Ornithine (R00669, EC 3.5.1.14, 3.5.1.16). Catalysed by acetylornithine deacetylase: 104236977; aminoacylase: 104224953, 104242920. Alternatively: N-Acetylornithine + L-Glutamate <=> L-Ornithine + N-Acetyl-L-glutamate (R02282, EC 2.3.1.35). Catalysed by glutamate N-acetyltransferase / amino-acid N-acetyltransferase: 104219972.

Reaction sequence 2:
(1) Carbamoyl phosphate + L-Ornithine => L-Citrulline. Carbamoyl phosphate + L-Ornithine <=> Orthophosphate + L-Citrulline (R01398, EC 2.1.3.3). Catalysed by ornithine carbamoyltransferase: 104211694, 104239786.
(2) L-Citrulline + L-Aspartate => N-(L-Arginino)succinate. ATP + L-Citrulline + L-Aspartate <=> AMP + Diphosphate + N-(L-Arginino)succinate (R01954, EC 6.3.4.5). Catalysed by argininosuccinate synthase: 104221286.
(3) N-(L-Arginino)succinate => L-Arginine + Fumarate. N-(L-Arginino)succinate <=> Fumarate + L-Arginine (R01086, EC 4.3.2.1). Catalysed by argininosuccinate lyase: 104242916.

Reaction sequence 3 (genes listed for only part of it):
(1) Ammonia => L-Glutamine. ATP + L-Glutamate + Ammonia <=> ADP + Orthophosphate + L-Glutamine (R00253, EC 6.3.1.2). Catalysed by glutamine synthetase: 104222867, 104223804, 104234161, 104246795.
(2) L-Glutamine => Carbamoyl phosphate. 2 ATP + L-Glutamine + HCO3- + H2O <=> 2 ADP + Orthophosphate + L-Glutamate + Carbamoyl phosphate (R00575, EC 6.3.5.5). Catalysed by carbamoyl-phosphate synthase large subunit: 104211166; carbamoyl-phosphate synthase small subunit: 104240792.
(3) Carbamoyl phosphate => L-Citrulline. Reaction R01398 (104211694, 104239786), as in step 1 of reaction sequence 2.
(4) L-Citrulline => N-(L-Arginino)succinate. Reaction R01954 (104221286), as in step 2 of reaction sequence 2.
(5) N-(L-Arginino)succinate => L-Arginine. Reaction R01086 (104242916), as in step 3 of reaction sequence 2.
(6) L-Arginine => CO2 + Ammonia. Reaction R13308. No gene is listed for this step.

Further reactions:
- N-Acetyl-L-citrulline => L-Citrulline. N-Acetyl-L-citrulline + H2O <=> Acetate + L-Citrulline (R09107, EC 3.5.1.16). Catalysed by acetylornithine deacetylase: 104236977.
- L-Arginine => L-Ornithine + Urea. L-Arginine + H2O <=> L-Ornithine + Urea (R00551, EC 3.5.3.1). Catalysed by arginase: 104219302.
- L-Glutamate <=> Ammonia. L-Glutamate + NAD+ + H2O <=> 2-Oxoglutarate + Ammonia + NADH + H+ (R00243, EC 1.4.1.3). Catalysed by glutamate dehydrogenase (NAD(P)+): 104210775, 104217259, 104218048, 104222367, 104246229.
- L-Glutamate <=> Ammonia. L-Glutamate + NADP+ + H2O <=> 2-Oxoglutarate + Ammonia + NADPH + H+ (R00248, EC 1.4.1.3, 1.4.1.4). Catalysed by glutamate dehydrogenase (NAD(P)+): 104210775, 104217259, 104218048, 104222367, 104246229; glutamate dehydrogenase (NADP+): 104236572.
- L-Arginine <=> L-Citrulline. 2 L-Arginine + 4 Oxygen + 3 NADPH + 3 H+ <=> 2 Nitric oxide + 2 L-Citrulline + 3 NADP+ + 4 H2O (R00557, EC 1.14.13.39). Catalysed by nitric oxide-associated protein 1, plant: 104222140.
- L-Glutamine => Ammonia. L-Glutamine + H2O <=> L-Glutamate + Ammonia (R00256, EC 6.3.5.5). Catalysed by carbamoyl-phosphate synthase large subunit: 104211166; carbamoyl-phosphate synthase small subunit: 104240792.
- Urea => Ammonia + HCO3-. Urea + 2 H2O <=> HCO3- + 2 Ammonia (R13420, EC 3.5.1.5). Catalysed by urease: 104229192.
- 2-Oxoglutarate => L-Glutamate. L-Alanine + 2-Oxoglutarate <=> Pyruvate + L-Glutamate (R00258, EC 2.6.1.2). Catalysed by alanine transaminase: 104232014, 104244390; glutamate--glyoxylate aminotransferase: 104212315, 104216677.
- 2-Oxoglutarate => L-Glutamate. L-Aspartate + 2-Oxoglutarate <=> Oxaloacetate + L-Glutamate (R00355, EC 2.6.1.1). Catalysed by aspartate aminotransferase, chloroplastic: 104237430; aspartate aminotransferase, cytoplasmic: 104214381, 104231374; aspartate aminotransferase, mitochondrial: 104225333, 104248685.

Name of this pathway: Arginine biosynthesis - Nicotiana sylvestris (wood tobacco)
KEGG pathway nsy00220
Class: Metabolism > Amino acid metabolism

Modules complete in this genome:
- Ornithine biosynthesis, glutamate => ornithine (M00028)
- Arginine biosynthesis, ornithine => arginine (M00844)
